# Peptidoglycan biosynthesis - Corynebacterium hadale
KEGG pathway chad00550
Organism: Corynebacterium hadale (Prokaryotes > Bacteria > Actinomycetota > Corynebacterium)
Derived from the reference map by orthology, which does not show that the pathway is active here.
Class: Metabolism > Glycan biosynthesis and metabolism

Peptidoglycan is a macromolecule made of long aminosugar strands cross-linked by short peptides. It forms the cell wall in bacteria surrounding the cytoplasmic membrane. The glycan strands are typically comprised of repeating N-acetylglucosamine (GlcNAc) and N-acetylmuramic acid (MurNAc) disaccharides. Each MurNAc is linked to a peptide of three to five amino acid residues. Disaccharide subunits are first assembled on the cytoplasmic side of the bacterial membrane on a polyisoprenoid anchor (lipid I and II). Polymerization of disaccharide subunits by transglycosylases and cross-linking of glycan strands by transpeptidases occur on the other side of the membrane. Bacterial cell wall biosynthesis inhibitors form a major class of antibiotics.

## Reactions
- UDP-N-acetyl-alpha-D-glucosamine => UDP-N-acetyl-3-(1-carboxyvinyl)-D-glucosamine. Phosphoenolpyruvate + UDP-N-acetyl-alpha-D-glucosamine <=> UDP-N-acetyl-3-(1-carboxyvinyl)-D-glucosamine + Orthophosphate (R00660, EC 2.5.1.7). Catalysed by UDP-N-acetylglucosamine 1-carboxyvinyltransferase: murA (CHAD_10100).
- UDP-N-acetyl-3-(1-carboxyvinyl)-D-glucosamine => UDP-N-acetylmuramate. UDP-N-acetylmuramate + NAD+ <=> UDP-N-acetyl-3-(1-carboxyvinyl)-D-glucosamine + NADH + H+ (R03191, EC 1.3.1.98). Catalysed by UDP-N-acetylmuramate dehydrogenase: murB (CHAD_01155).
- UDP-N-acetylmuramate => UDP-N-acetylmuramoyl-L-alanine. ATP + UDP-N-acetylmuramate + L-Alanine <=> ADP + Orthophosphate + UDP-N-acetylmuramoyl-L-alanine (R03193, EC 6.3.2.8). Catalysed by UDP-N-acetylmuramate--alanine ligase: murC (CHAD_08185).
- UDP-N-acetylmuramoyl-L-alanine => UDP-N-acetylmuramoyl-L-alanyl-D-glutamate. ATP + UDP-N-acetylmuramoyl-L-alanine + D-Glutamate <=> ADP + Orthophosphate + UDP-N-acetylmuramoyl-L-alanyl-D-glutamate (R02783, EC 6.3.2.9). Catalysed by UDP-N-acetylmuramoylalanine--D-glutamate ligase: murD (CHAD_08200).
- UDP-N-acetylmuramoyl-L-alanyl-gamma-D-glutamyl-L-lysine + D-Alanyl-D-alanine => UDPMurNAc(oyl-L-Ala-D-gamma-Glu-L-Lys-D-Ala-D-Ala). ATP + UDP-N-acetylmuramoyl-L-alanyl-gamma-D-glutamyl-L-lysine + D-Alanyl-D-alanine <=> ADP + Orthophosphate + UDPMurNAc(oyl-L-Ala-D-gamma-Glu-L-Lys-D-Ala-D-Ala) (R04573, EC 6.3.2.10). Catalysed by UDP-N-acetylmuramoyl-tripeptide--D-alanyl-D-alanine ligase: murF (CHAD_08210).
- UDPMurNAc(oyl-L-Ala-D-gamma-Glu-L-Lys-D-Ala-D-Ala) + di-trans,poly-cis-Undecaprenyl phosphate => MurAc(oyl-L-Ala-D-gamma-Glu-L-Lys-D-Ala-D-Ala)-diphospho-undecaprenol. UDPMurNAc(oyl-L-Ala-D-gamma-Glu-L-Lys-D-Ala-D-Ala) + di-trans,poly-cis-Undecaprenyl phosphate <=> UMP + MurAc(oyl-L-Ala-D-gamma-Glu-L-Lys-D-Ala-D-Ala)-diphospho-undecaprenol (R05629, EC 2.7.8.13). Catalysed by phospho-N-acetylmuramoyl-pentapeptide-transferase: mraY (CHAD_08205).
- MurAc(oyl-L-Ala-D-gamma-Glu-L-Lys-D-Ala-D-Ala)-diphospho-undecaprenol => Undecaprenyl-diphospho-N-acetylmuramoyl-(N-acetylglucosamine)-L-alanyl-gamma-D-glutamyl-L-lysyl-D-alanyl-D-alanine. MurAc(oyl-L-Ala-D-gamma-Glu-L-Lys-D-Ala-D-Ala)-diphospho-undecaprenol + UDP-N-acetyl-alpha-D-glucosamine <=> Undecaprenyl-diphospho-N-acetylmuramoyl-(N-acetylglucosamine)-L-alanyl-gamma-D-glutamyl-L-lysyl-D-alanyl-D-alanine + UDP (R05662, EC 2.4.1.227). Catalysed by UDP-N-acetylglucosamine--N-acetylmuramyl-(pentapeptide) pyrophosphoryl-undecaprenol N-acetylglucosamine transferase: murG (CHAD_08190).
- Undecaprenyl-diphospho-N-acetylmuramoyl-(N-acetylglucosamine)-L-alanyl-gamma-D-glutamyl-L-lysyl-D-alanyl-D-alanine => Undecaprenyl-diphospho-N-acetylmuramoyl-(N-acetylglucosamine)-L-alanyl-D-isoglutaminyl-L-lysyl-D-alanyl-D-alanine. ATP + Undecaprenyl-diphospho-N-acetylmuramoyl-(N-acetylglucosamine)-L-alanyl-gamma-D-glutamyl-L-lysyl-D-alanyl-D-alanine + Ammonia <=> ADP + Orthophosphate + Undecaprenyl-diphospho-N-acetylmuramoyl-(N-acetylglucosamine)-L-alanyl-D-isoglutaminyl-L-lysyl-D-alanyl-D-alanine (R05030, EC 6.3.5.13). Catalysed by lipid II isoglutaminyl synthase (glutamine-hydrolysing): CHAD_00660; lipid II isoglutaminyl synthase (glutamine-hydrolysing): CHAD_00665.
- UDP-N-acetylmuramoyl-L-alanyl-D-glutamate => UDP-N-acetylmuramoyl-L-alanyl-gamma-D-glutamyl-meso-2,6-diaminopimelate. ATP + UDP-N-acetylmuramoyl-L-alanyl-D-glutamate + meso-2,6-Diaminoheptanedioate <=> ADP + Orthophosphate + UDP-N-acetylmuramoyl-L-alanyl-gamma-D-glutamyl-meso-2,6-diaminopimelate (R02788, EC 6.3.2.13). Catalysed by UDP-N-acetylmuramoyl-L-alanyl-D-glutamate--2,6-diaminopimelate ligase: murE (CHAD_08215).
- UDP-N-acetylmuramoyl-L-alanyl-gamma-D-glutamyl-meso-2,6-diaminopimelate + D-Alanyl-D-alanine => UDP-N-acetylmuramoyl-L-alanyl-D-glutamyl-6-carboxy-L-lysyl-D-alanyl-D-alanine. ATP + UDP-N-acetylmuramoyl-L-alanyl-gamma-D-glutamyl-meso-2,6-diaminopimelate + D-Alanyl-D-alanine <=> ADP + Orthophosphate + UDP-N-acetylmuramoyl-L-alanyl-D-glutamyl-6-carboxy-L-lysyl-D-alanyl-D-alanine (R04617, EC 6.3.2.10). Catalysed by UDP-N-acetylmuramoyl-tripeptide--D-alanyl-D-alanine ligase: murF.
- UDP-N-acetylmuramoyl-L-alanyl-D-glutamyl-6-carboxy-L-lysyl-D-alanyl-D-alanine + di-trans,poly-cis-Undecaprenyl phosphate => Undecaprenyl-diphospho-N-acetylmuramoyl-L-alanyl-D-glutamyl-meso-2,6-diaminopimeloyl-D-alanyl-D-alanine. UDP-N-acetylmuramoyl-L-alanyl-D-glutamyl-6-carboxy-L-lysyl-D-alanyl-D-alanine + di-trans,poly-cis-Undecaprenyl phosphate <=> UMP + Undecaprenyl-diphospho-N-acetylmuramoyl-L-alanyl-D-glutamyl-meso-2,6-diaminopimeloyl-D-alanyl-D-alanine (R05630, EC 2.7.8.13). Catalysed by phospho-N-acetylmuramoyl-pentapeptide-transferase: mraY.
- Undecaprenyl-diphospho-N-acetylmuramoyl-L-alanyl-D-glutamyl-meso-2,6-diaminopimeloyl-D-alanyl-D-alanine => Undecaprenyl-diphospho-N-acetylmuramoyl-(N-acetylglucosamine)-L-alanyl-D-glutamyl-meso-2,6-diaminopimeloyl-D-alanyl-D-alanine. Undecaprenyl-diphospho-N-acetylmuramoyl-L-alanyl-D-glutamyl-meso-2,6-diaminopimeloyl-D-alanyl-D-alanine + UDP-N-acetyl-alpha-D-glucosamine <=> Undecaprenyl-diphospho-N-acetylmuramoyl-(N-acetylglucosamine)-L-alanyl-D-glutamyl-meso-2,6-diaminopimeloyl-D-alanyl-D-alanine + UDP (R05032, EC 2.4.1.227). Catalysed by UDP-N-acetylglucosamine--N-acetylmuramyl-(pentapeptide) pyrophosphoryl-undecaprenol N-acetylglucosamine transferase: murG.
- UDP-N-acetyl-3-(1-carboxyvinyl)-D-glucosamine => UDP-N-acetylmuramate. UDP-N-acetylmuramate + NADP+ <=> UDP-N-acetyl-3-(1-carboxyvinyl)-D-glucosamine + NADPH + H+ (R03192, EC 1.3.1.98). Catalysed by UDP-N-acetylmuramate dehydrogenase: murB.
- D-Alanine <=> D-Alanyl-D-alanine. ATP + 2 D-Alanine <=> ADP + Orthophosphate + D-Alanyl-D-alanine (R01150, EC 6.3.2.4). Catalysed by D-alanine-D-alanine ligase: ddl (CHAD_05635).
- trans,trans-Farnesyl diphosphate => di-trans,poly-cis-Undecaprenyl diphosphate. trans,trans-Farnesyl diphosphate + 8 Isopentenyl diphosphate <=> di-trans,poly-cis-Undecaprenyl diphosphate + 8 Diphosphate (R06447, EC 2.5.1.31). Catalysed by undecaprenyl diphosphate synthase: CHAD_09160.
- di-trans,poly-cis-Undecaprenyl diphosphate => di-trans,poly-cis-Undecaprenyl phosphate. di-trans,poly-cis-Undecaprenyl diphosphate + H2O <=> di-trans,poly-cis-Undecaprenyl phosphate + Orthophosphate (R05627, EC 3.6.1.27). Catalysed by undecaprenyl-diphosphatase: uppP (CHAD_06325).

## Other genes on the map
- ftsW1 (CHAD_00175): Lipid II flippase FtsW [K03588; EC 2.4.99.28]
- ftsW2 (CHAD_08195): Lipid II flippase FtsW [K03588; EC 2.4.99.28]
- pbpB2 (CHAD_08220): Penicillin-binding protein PbpB [K03587; EC 3.4.16.4]
- pbpA (CHAD_00170): Penicillin-binding protein A [K05364]
- dacB1 (CHAD_02355): D-alanyl-D-alanine carboxypeptidase DacB precursor [K07258; EC 3.4.16.4]
- dacB2 (CHAD_10595): D-alanyl-D-alanine carboxypeptidase DacB precursor [K07259; EC 3.4.16.4, 3.4.21.-]
